Organism: Skermanella stibiiresistens SB22. Proteins placed by automatic annotation (unreviewed entries).

Sub-pathway: dTMP from thymine
Step 1 of 2: thymidine phosphorylase (EC 2.4.2.4); pyrimidine-nucleoside phosphorylase (EC 2.4.2.2). Genes: deoA (N825_12830, W9H0Z7)
  thymidine + phosphate = 2-deoxy-alpha-D-ribose 1-phosphate + thymine [RHEA:16037]

Pathway: dTMP biosynthesis via salvage pathway (pyrimidine metabolism) in Skermanella stibiiresistens SB22.
